Solute transport > carrier-mediated transport > DMT superfamily > solute transporter (NIPA)
Anthoceros agrestis, MapMan bin assignment (PLAZA 5.0)

Identifier: 24.2.1.4
Parent bin: Solute transport > carrier-mediated transport > DMT superfamily

Genes assigned to this bin (1):
- AagrBONN_evm.TU.Sc2ySwM_117.2741
